Organism: Thermochromatium tepidum ATCC 43061. Proteins placed by automatic annotation (unreviewed entries).

Sub-pathway: AMP from IMP
Step 1 of 2: adenylosuccinate synthase (EC 6.3.4.4). Genes: purA (E6P07_09630, A0A6I6E960)
  IMP + L-aspartate + GTP = N(6)-(1,2-dicarboxyethyl)-AMP + GDP + phosphate + 2 H(+) [RHEA:15753]
Step 2 of 2: adenylosuccinate lyase (EC 4.3.2.2). Genes: purB (E6P07_06595, A0A6I6EHB3)
  (2S)-2-[5-amino-1-(5-phospho-beta-D-ribosyl)imidazole-4-carboxamido]succinate = 5-amino-1-(5-phospho-beta-D-ribosyl)imidazole-4-carboxamide + fumarate [RHEA:23920]
  N(6)-(1,2-dicarboxyethyl)-AMP = fumarate + AMP [RHEA:16853]

Pathway: AMP biosynthesis via de novo pathway (purine metabolism) in Thermochromatium tepidum ATCC 43061.
